UMP biosynthesis via de novo pathway in Peribacillus simplex

Class: Pyrimidine metabolism. Proteins placed by automatic annotation (unreviewed entries).

Sub-pathway: (S)-dihydroorotate from bicarbonate
Step 1 of 3: carbamoyl-phosphate synthase (glutamine-hydrolyzing) (EC 6.3.5.5); glutaminase (EC 3.5.1.2). Genes: carA (AS888_10575, A0A109MRM1), carA (AS888_23080, A0A109MW28)
  hydrogencarbonate + L-glutamine + 2 ATP + H2O = carbamoyl phosphate + L-glutamate + 2 ADP + phosphate + 2 H(+) [RHEA:18633]
  L-glutamine + H2O = L-glutamate + NH4(+) [RHEA:15889]
Step 1 of 3: carbamoyl-phosphate synthase (glutamine-hydrolyzing) (EC 6.3.5.5); carbamoyl-phosphate synthase (ammonia) (EC 6.3.4.16). Genes: carB (AS888_10580, A0A109MRL0), carB (AS888_23075, A0A109MW29)
  hydrogencarbonate + L-glutamine + 2 ATP + H2O = carbamoyl phosphate + L-glutamate + 2 ADP + phosphate + 2 H(+) [RHEA:18633]
  hydrogencarbonate + NH4(+) + 2 ATP = carbamoyl phosphate + 2 ADP + phosphate + 2 H(+) [RHEA:18029]
Step 2 of 3: aspartate carbamoyltransferase (EC 2.1.3.2). Genes: pyrB (AS888_10565, A0A125QQX1)
  carbamoyl phosphate + L-aspartate = N-carbamoyl-L-aspartate + phosphate + H(+) [RHEA:20013]
Step 3 of 3: dihydroorotase (EC 3.5.2.3). Genes: pyrC (AS888_10570, A0A109MRK6)
  (S)-dihydroorotate + H2O = N-carbamoyl-L-aspartate + H(+) [RHEA:24296]

Sub-pathway: orotate from (S)-dihydroorotate (NAD(+) route)
Step 1 of 1: dihydroorotate dehydrogenase (NAD(+)) (EC 1.3.1.14). Genes: pyrD (AS888_10590, A0A109MRK7)
  (S)-dihydroorotate + NAD(+) = orotate + NADH + H(+) [RHEA:13513]
  (S)-dihydroorotate + A = orotate + AH2 [RHEA:18073]

Sub-pathway: UMP from orotate
Step 1 of 2: orotate phosphoribosyltransferase (EC 2.4.2.10). Genes: pyrE (AS888_10600, A0A125QQV0)
  orotidine 5'-phosphate + diphosphate = orotate + 5-phospho-alpha-D-ribose 1-diphosphate [RHEA:10380]
Step 2 of 2: orotidine-5'-phosphate decarboxylase (EC 4.1.1.23). Genes: pyrF (AS888_10595, A0A109MRM2)
  orotidine 5'-phosphate + H(+) = UMP + CO2 [RHEA:11596]

Not placed at a step:
Other members. Genes: pyrK (AS888_10585, A0A109MRM6)
